A KEGG organism pathway
Organism: Thalassolituus hydrocarboniclasticus (Prokaryotes > Bacteria > other Gammaproteobacteria > Thalassolituus)
Genes are placed on KEGG's reference pathway by orthology. The organism may not use every step.
Only part of this genome's gene assignments is listed here.

Interactions and regulation (reference wiring, genes placed by orthology)
* C18G peptide activates HUF19_02105 [phoQ].
* HUF19_04475 [acrA]/HUF19_07245 [acrA]/HUF19_11670 [acrA] binds HUF19_04480 [acrB]/HUF19_07240 [acrB]/HUF19_11675 [acrB].
* The complex of HUF19_04475 [acrA]/HUF19_07245 [acrA]/HUF19_11670 [acrA] + HUF19_04480 [acrB]/HUF19_07240 [acrB]/HUF19_11675 [acrB] binds HUF19_17200 [tolC].
* lpxA activates KDO2-lipid A.

Genes
* lpxA (HUF19_12340): UDP-N-acetylglucosamine acyltransferase [K00677; EC 2.3.1.129]
* HUF19_04475: efflux RND transporter periplasmic adaptor subunit [K03585]
* HUF19_07245: efflux RND transporter periplasmic adaptor subunit [K03585]
* HUF19_11670: efflux RND transporter periplasmic adaptor subunit [K03585]
* HUF19_11350: peptidylprolyl isomerase [K03767; EC 5.2.1.8]
* HUF19_02105: histidine kinase [K07637; EC 2.7.13.3]
* HUF19_17200: TolC family outer membrane protein [K12340]
* HUF19_04480: efflux RND transporter permease subunit [K18138]
* HUF19_07240: efflux RND transporter permease subunit [K18138]
* HUF19_11675: efflux RND transporter permease subunit [K18138]

Name of this pathway: Cationic antimicrobial peptide (CAMP) resistance - Thalassolituus hydrocarboniclasticus
KEGG pathway twan01503
Class: Human Diseases > Drug resistance: antimicrobial

Cationic antimicrobial peptides (CAMPs) play an important role in host defense against microbial infection and are key components of the innate immune response. These are found among all classes of life ranging from prokaryotes to humans. In addition to the natural peptides, thousands of synthetic variants have been produced. CAMPs weaken the integrity of the bacterial inner and outer membranes and subsequently kill bacterial cells. On the other hand, bacteria have developed a number of mechanisms against CAMPs. These resistance mechanisms include decreased affinity to CAMPs by substitution of anionic cell surface constituents with cationic molecules; biosynthesis and crosslinking of cell envelope components; external trapping mechanisms that bind or neutralize the CAMPs by direct secretion of proteins, or the release of CAMPs binding molecules from the host cell surface; membrane efflux pumps; and production of peptidases.
